Organism: Glycine soja
Source: PlantRegMap
Method: promoter motif matches that lie in conserved elements or pass the FunTFBS conservation filter

Targets with a functional binding site (FunTFBS) (249):
glysoja_000553, glysoja_000575, glysoja_000700, glysoja_000804, glysoja_000941, glysoja_001524, glysoja_001613, glysoja_001708, glysoja_002237, glysoja_002323, glysoja_002360, glysoja_002659, glysoja_002738, glysoja_003006, glysoja_003144, glysoja_003266, glysoja_003747, glysoja_004118, glysoja_004284, glysoja_004742, glysoja_004825, glysoja_004927, glysoja_005070, glysoja_005287, glysoja_005394,
glysoja_005633, glysoja_005992, glysoja_006059, glysoja_006116, glysoja_006644, glysoja_006880, glysoja_007054, glysoja_007102, glysoja_007324, glysoja_007337, glysoja_007434, glysoja_007707, glysoja_007805, glysoja_007813, glysoja_007956, glysoja_008838, glysoja_008939, glysoja_008992, glysoja_009209, glysoja_009333, glysoja_009334, glysoja_009402, glysoja_009507, glysoja_009517, glysoja_009938,
glysoja_010106, glysoja_010287, glysoja_010498, glysoja_010514, glysoja_010522, glysoja_010965, glysoja_010968, glysoja_010979, glysoja_011004, glysoja_011044, glysoja_011760, glysoja_011781, glysoja_011921, glysoja_011938, glysoja_012043, glysoja_012328, glysoja_012707, glysoja_012736, glysoja_012843, glysoja_012881, glysoja_012913, glysoja_013169, glysoja_013188, glysoja_013375, glysoja_013408,
glysoja_013457, glysoja_013625, glysoja_013914, glysoja_014374, glysoja_014756, glysoja_015177, glysoja_015285, glysoja_015662, glysoja_015730, glysoja_016055, glysoja_016084, glysoja_016253, glysoja_016603, glysoja_016702, glysoja_016764, glysoja_016934, glysoja_016980, glysoja_017159, glysoja_017160, glysoja_017360, glysoja_017510, glysoja_017823, glysoja_017824, glysoja_017873, glysoja_017882,
glysoja_017974, glysoja_018003, glysoja_018082, glysoja_018088, glysoja_018491, glysoja_019028, glysoja_019036, glysoja_019139, glysoja_019237, glysoja_019304, glysoja_019563, glysoja_019648, glysoja_020730, glysoja_020919, glysoja_021016, glysoja_021028, glysoja_021617, glysoja_021680, glysoja_022237, glysoja_022294, glysoja_022385, glysoja_022651, glysoja_022807, glysoja_023011, glysoja_023103,
glysoja_023147, glysoja_023214, glysoja_023584, glysoja_023722, glysoja_024207, glysoja_024350, glysoja_024557, glysoja_024561, glysoja_024761, glysoja_025082, glysoja_025241, glysoja_025366, glysoja_025403, glysoja_025531, glysoja_025860, glysoja_025967, glysoja_025968, glysoja_026333, glysoja_026445, glysoja_026511, glysoja_026524, glysoja_026822, glysoja_027096, glysoja_027332, glysoja_027410,
glysoja_027483, glysoja_027665, glysoja_027880, glysoja_028034, glysoja_028268, glysoja_028434, glysoja_028475, glysoja_028822, glysoja_028945, glysoja_029219, glysoja_029834, glysoja_029898, glysoja_029903, glysoja_030212, glysoja_030512, glysoja_030531, glysoja_030573, glysoja_030696, glysoja_031079, glysoja_031258, glysoja_031404, glysoja_031756, glysoja_031794, glysoja_031820, glysoja_032307,
glysoja_032601, glysoja_032941, glysoja_033081, glysoja_033352, glysoja_034271, glysoja_034386, glysoja_034765, glysoja_034846, glysoja_034878, glysoja_034893, glysoja_035187, glysoja_035217, glysoja_035572, glysoja_035578, glysoja_035650, glysoja_035882, glysoja_035898, glysoja_036249, glysoja_036412, glysoja_036413, glysoja_036553, glysoja_036603, glysoja_036745, glysoja_036989, glysoja_037272,
glysoja_037524, glysoja_037687, glysoja_038095, glysoja_038142, glysoja_038552, glysoja_038724, glysoja_038912, glysoja_039217, glysoja_039227, glysoja_039248, glysoja_039931, glysoja_039980, glysoja_040261, glysoja_040305, glysoja_040366, glysoja_040652, glysoja_040677, glysoja_040756, glysoja_041351, glysoja_041412, glysoja_041479, glysoja_041695, glysoja_041820, glysoja_042197, glysoja_042361,
glysoja_042437, glysoja_043326, glysoja_043414, glysoja_043850, glysoja_044740, glysoja_045231, glysoja_045248, glysoja_045555, glysoja_045583, glysoja_045716, glysoja_045860, glysoja_045878, glysoja_046033, glysoja_046475, glysoja_046762, glysoja_046992, glysoja_047355, glysoja_047677, glysoja_047751, glysoja_047819, glysoja_048129, glysoja_048256, glysoja_048391, glysoja_049414

Targets with a motif in a conserved element (417):
glysoja_015311, glysoja_034789, glysoja_047323, glysoja_015600, glysoja_043769, glysoja_005552, glysoja_019096, glysoja_014635, glysoja_033472, glysoja_013739, glysoja_009553, glysoja_012221, glysoja_034173, glysoja_016926, glysoja_013519, glysoja_003085, glysoja_035735, glysoja_039681, glysoja_047296, glysoja_024661, glysoja_014275, glysoja_032949, glysoja_023105, glysoja_016691, glysoja_004258,
glysoja_025648, glysoja_004023, glysoja_027820, glysoja_040933, glysoja_022635, glysoja_015783, glysoja_017704, glysoja_006795, glysoja_017295, glysoja_006289, glysoja_015653, glysoja_020427, glysoja_037696, glysoja_008942, glysoja_013316, glysoja_017640, glysoja_024604, glysoja_042901, glysoja_049316, glysoja_008820, glysoja_000552, glysoja_008806, glysoja_031143, glysoja_016154, glysoja_027372,
glysoja_008199, glysoja_015424, glysoja_010265, glysoja_003344, glysoja_013796, glysoja_027974, glysoja_023150, glysoja_020135, glysoja_043580, glysoja_018257, glysoja_032693, glysoja_016194, glysoja_033486, glysoja_009846, glysoja_020059, glysoja_043378, glysoja_005145, glysoja_035765, glysoja_007588, glysoja_034577, glysoja_043393, glysoja_003876, glysoja_016274, glysoja_023162, glysoja_044421,
glysoja_029974, glysoja_004684, glysoja_002476, glysoja_030011, glysoja_019791, glysoja_014870, glysoja_016850, glysoja_036714, glysoja_028574, glysoja_007391, glysoja_010060, glysoja_031033, glysoja_003326, glysoja_043437, glysoja_001771, glysoja_000597, glysoja_024673, glysoja_024522, glysoja_014171, glysoja_012148, glysoja_007767, glysoja_028110, glysoja_045214, glysoja_018250, glysoja_012809,
glysoja_045342, glysoja_003322, glysoja_046436, glysoja_034146, glysoja_021321, glysoja_022516, glysoja_000971, glysoja_031290, glysoja_010524, glysoja_010040, glysoja_031957, glysoja_005929, glysoja_014238, glysoja_007401, glysoja_033804, glysoja_003798, glysoja_043157, glysoja_016771, glysoja_016884, glysoja_048672, glysoja_049260, glysoja_027929, glysoja_042685, glysoja_048251, glysoja_021306,
glysoja_016930, glysoja_030389, glysoja_023606, glysoja_011787, glysoja_027116, glysoja_021052, glysoja_010347, glysoja_016954, glysoja_026149, glysoja_028922, glysoja_042169, glysoja_005785, glysoja_031815, glysoja_018332, glysoja_018415, glysoja_005830, glysoja_012984, glysoja_001749, glysoja_035777, glysoja_011389, glysoja_026933, glysoja_019453, glysoja_016543, glysoja_032751, glysoja_010626,
glysoja_012133, glysoja_024247, glysoja_026513, glysoja_002539, glysoja_025044, glysoja_025641, glysoja_002543, glysoja_044730, glysoja_048042, glysoja_023891, glysoja_008931, glysoja_023426, glysoja_007268, glysoja_027719, glysoja_003299, glysoja_022171, glysoja_008761, glysoja_007747, glysoja_013957, glysoja_010185, glysoja_025346, glysoja_030869, glysoja_017416, glysoja_003302, glysoja_036880,
glysoja_021292, glysoja_035729, glysoja_036613, glysoja_008863, glysoja_031022, glysoja_048156, glysoja_034053, glysoja_010512, glysoja_008959, glysoja_015648, glysoja_011304, glysoja_019390, glysoja_031574, glysoja_038667, glysoja_009406, glysoja_038084, glysoja_000201, glysoja_027604, glysoja_044393, glysoja_035965, glysoja_017525, glysoja_003502, glysoja_027624, glysoja_013975, glysoja_044531,
glysoja_005015, glysoja_042822, glysoja_030908, glysoja_013784, glysoja_001139, glysoja_013702, glysoja_035368, glysoja_049751, glysoja_043687, glysoja_022810, glysoja_011410, glysoja_003487, glysoja_030600, glysoja_011885, glysoja_002298, glysoja_023128, glysoja_004803, glysoja_027054, glysoja_000296, glysoja_019633, glysoja_044541, glysoja_040889, glysoja_000687, glysoja_001553, glysoja_024086,
glysoja_018382, glysoja_034967, glysoja_022809, glysoja_014700, glysoja_036164, glysoja_012661, glysoja_001763, glysoja_031461, glysoja_024946, glysoja_009871, glysoja_029809, glysoja_035786, glysoja_025992, glysoja_048924, glysoja_014355, glysoja_030647, glysoja_038961, glysoja_033957, glysoja_046152, glysoja_000510, glysoja_010894, glysoja_014177, glysoja_030750, glysoja_021129, glysoja_026494,
glysoja_032969, glysoja_013636, glysoja_022788, glysoja_030157, glysoja_035768, glysoja_001461, glysoja_024450, glysoja_006235, glysoja_035300, glysoja_029289, glysoja_012795, glysoja_013816, glysoja_045950, glysoja_034813, glysoja_032015, glysoja_039270, glysoja_017959, glysoja_001469, glysoja_044681, glysoja_045623, glysoja_028079, glysoja_000017, glysoja_048157, glysoja_016108, glysoja_030271,
glysoja_039697, glysoja_019932, glysoja_036506, glysoja_030809, glysoja_032606, glysoja_030844, glysoja_045857, glysoja_003435, glysoja_039737, glysoja_008027, glysoja_016114, glysoja_023201, glysoja_028998, glysoja_027599, glysoja_040580, glysoja_002761, glysoja_034192, glysoja_033470, glysoja_010978, glysoja_043690, glysoja_013690, glysoja_024088, glysoja_001287, glysoja_030749, glysoja_044061,
glysoja_038664, glysoja_019447, glysoja_001770, glysoja_016983, glysoja_015050, glysoja_031857, glysoja_039407, glysoja_035785, glysoja_014370, glysoja_035707, glysoja_042552, glysoja_040374, glysoja_044445, glysoja_005926, glysoja_001604, glysoja_013409, glysoja_030167, glysoja_025617, glysoja_048580, glysoja_023844, glysoja_028985, glysoja_020546, glysoja_037764, glysoja_003348, glysoja_019385,
glysoja_027117, glysoja_001247, glysoja_042018, glysoja_017555, glysoja_041743, glysoja_048626, glysoja_006648, glysoja_017527, glysoja_032299, glysoja_045728, glysoja_038348, glysoja_032229, glysoja_008956, glysoja_006264, glysoja_046599, glysoja_005694, glysoja_002477, glysoja_018343, glysoja_021620, glysoja_034857, glysoja_047604, glysoja_026258, glysoja_028208, glysoja_031392, glysoja_005418,
glysoja_012385, glysoja_031739, glysoja_000632, glysoja_018118, glysoja_017366, glysoja_020501, glysoja_027770, glysoja_030230, glysoja_016271, glysoja_014011, glysoja_034379, glysoja_018355, glysoja_033314, glysoja_038719, glysoja_017038, glysoja_001886, glysoja_024165, glysoja_034201, glysoja_000229, glysoja_022399, glysoja_029113, glysoja_001161, glysoja_035845, glysoja_013942, glysoja_013535,
glysoja_044277, glysoja_010478, glysoja_015635, glysoja_003505, glysoja_014943, glysoja_048383, glysoja_034273, glysoja_029554, glysoja_021865, glysoja_032708, glysoja_017788, glysoja_026259, glysoja_006684, glysoja_035884, glysoja_025370, glysoja_020570, glysoja_010316, glysoja_047928, glysoja_030895, glysoja_029426, glysoja_048445, glysoja_011184, glysoja_006439, glysoja_030536, glysoja_003795,
glysoja_002072, glysoja_016153, glysoja_020428, glysoja_010995, glysoja_030285, glysoja_016434, glysoja_030706, glysoja_029897, glysoja_028086, glysoja_027170, glysoja_019469, glysoja_015525, glysoja_035272, glysoja_042162, glysoja_008440, glysoja_043989, glysoja_007047

Regulon: glysoja_003498 targets
